Organism: Alkalilimnicola ehrlichii MLHE-1, genome GCF_000014785.1 (Gammaproteobacteria); 33 of 33 orthologous groups of one pathway present.

- RplA, Ribosomal protein L1 (COG0081): MLG_RS02300 (WP_011628198.1, 231 aa)
- RplB, Ribosomal protein L2 (COG0090): MLG_RS02365 (WP_011628210.1, 274 aa)
- RplC, Ribosomal protein L3 (COG0087): MLG_RS02350 (WP_011628207.1, 218 aa)
- RplD, Ribosomal protein L4 (COG0088): MLG_RS02355 (WP_011628208.1, 205 aa)
- RplE, Ribosomal protein L5 (COG0094): MLG_RS02410 (WP_011628219.1, 179 aa)
- RplF, Ribosomal protein L6P/L9E (COG0097): MLG_RS02425 (WP_011628222.1, 177 aa)
- RplI, Ribosomal protein L9 (COG0359): MLG_RS03005 (WP_011628335.1, 150 aa)
- RplJ, Ribosomal protein L10 (COG0244): MLG_RS02305 (WP_011628199.1, 175 aa)
- RplK, Ribosomal protein L11 (COG0080): MLG_RS02295 (WP_011628197.1, 143 aa)
- RplL, Ribosomal protein L7/L12 (COG0222): MLG_RS02310 (WP_011628200.1, 125 aa)
- RplM, Ribosomal protein L13 (COG0102): MLG_RS11365 (WP_011629978.1, 142 aa)
- RplN, Ribosomal protein L14 (COG0093): MLG_RS02400 (WP_011628217.1, 122 aa)
- RplO, Ribosomal protein L15 (COG0200): MLG_RS02445 (WP_011628226.1, 144 aa)
- RplP, Ribosomal protein L16/L10AE (COG0197): MLG_RS02385 (WP_011628214.1, 137 aa)
- RplQ, Ribosomal protein L17 (COG0203): MLG_RS02480 (WP_011628233.1, 137 aa)
- RplR, Ribosomal protein L18 (COG0256): MLG_RS02430 (WP_011628223.1, 117 aa)
- RplS, Ribosomal protein L19 (COG0335): MLG_RS04575 (WP_011628636.1, 117 aa)
- RplT, Ribosomal protein L20 (COG0292): MLG_RS03940 (WP_011628514.1, 119 aa)
- RplU, Ribosomal protein L21 (COG0261): MLG_RS04370 (WP_011628594.1, 104 aa)
- RplV, Ribosomal protein L22 (COG0091): MLG_RS02375 (WP_011628212.1, 111 aa)
- RplW, Ribosomal protein L23 (COG0089): MLG_RS02360 (WP_011628209.1, 99 aa)
- RplX, Ribosomal protein L24 (COG0198): MLG_RS02405 (WP_011628218.1, 106 aa)
- RplY, Ribosomal protein L25 (general stress protein Ctc) (COG1825): MLG_RS01425 (WP_011628035.1, 214 aa)
- RpmA, Ribosomal protein L27 (COG0211): MLG_RS04375 (WP_011628595.1, 86 aa)
- RpmB, Ribosomal protein L28 (COG0227): MLG_RS13350 (WP_011630374.1, 78 aa)
- RpmC, Ribosomal protein L29 (COG0255): MLG_RS02390 (WP_011628215.1, 65 aa)
- RpmD, Ribosomal protein L30/L7E (COG1841): MLG_RS02440 (WP_011628225.1, 62 aa)
- RpmE, Ribosomal protein L31 (COG0254): MLG_RS13915 (WP_011630484.1, 84 aa)
- RpmF, Ribosomal protein L32 (COG0333): MLG_RS07275 (WP_011629169.1, 59 aa)
- RpmG, Ribosomal protein L33 (COG0267): MLG_RS13355 (WP_011630375.1, 51 aa)
- RpmH, Ribosomal protein L34 (COG0230): MLG_RS14580 (WP_011630617.1, 44 aa)
- RpmI, Ribosomal protein L35 (COG0291): MLG_RS03945 (WP_011628515.1, 65 aa)
- RpmJ, Ribosomal protein L36 (COG0257): MLG_RS02455 (WP_011628228.1, 37 aa)

Pathway or system: Ribosome 50S subunit.
